RNA degradation - Komagataeibacter sucrofermentans
KEGG pathway ksu03018
Organism: Komagataeibacter sucrofermentans (Prokaryotes > Bacteria > Alphaproteobacteria > Komagataeibacter)
Derived from the reference map by orthology, which does not show that the pathway is active here.
Class: Genetic Information Processing > Folding, sorting and degradation

The correct processing, quality control and turnover of cellular RNA molecules are critical to many aspects in the expression of genetic information. In eukaryotes, two major pathways of mRNA decay exist and both pathways are initiated by poly(A) shortening of the mRNA. In the 5' to 3' pathway, this is followed by decapping which then permits the 5' to 3' exonucleolytic degradation of transcripts. In the 3' to 5' pathway, the exosome, a large multisubunit complex, plays a key role. The exosome exists in archaeal cells, too. In bacteria, endoribonuclease E, a key enzyme involved in RNA decay and processing, organizes a protein complex called degradosome. RNase E or R interacts with the phosphate-dependent exoribonuclease polynucleotide phosphorylase, DEAD-box helicases, and additional factors in the RNA-degrading complex.

[Genes]
* ACM0P6_05925: RNA pyrophosphohydrolase [K08311; EC 3.6.1.-]
* ACM0P6_11860: Rne/Rng family ribonuclease [K08300; EC 3.1.26.12]
* eno (ACM0P6_03460): (GenBank) phosphopyruvate hydratase [K01689; EC 4.2.1.11]
* pnp (ACM0P6_10170): (GenBank) polyribonucleotide nucleotidyltransferase [K00962; EC 2.7.7.8]
* ACM0P6_02640: DEAD/DEAH box helicase [K11927; EC 5.6.2.7]
* ACM0P6_03395: DEAD/DEAH box helicase [K11927; EC 5.6.2.7]
* ACM0P6_05100: DEAD/DEAH box helicase [K11927; EC 5.6.2.7]
* ACM0P6_07185: ribonuclease R family protein [K12573; EC 3.1.13.1]
* ACM0P6_11215: DEAD/DEAH box helicase [K05592; EC 5.6.2.7]
* recQ (ACM0P6_13480): (GenBank) DNA helicase RecQ [K03654; EC 5.6.2.4]
* rho (ACM0P6_09820): (GenBank) transcription termination factor Rho [K03628]
* ACM0P6_05150: ribonuclease J [K12574; EC 3.1.-.-]
* dnaK (ACM0P6_09695): (GenBank) molecular chaperone DnaK [K04043]
* groL (ACM0P6_13075): (GenBank) chaperonin GroEL [K04077; EC 5.6.1.7]
* hfq (ACM0P6_12265): (GenBank) RNA chaperone Hfq [K03666]
* ACM0P6_13245: RNA degradosome polyphosphate kinase [K00937; EC 2.7.4.1]
* ppk2 (ACM0P6_00760): (GenBank) polyphosphate kinase 2 [K22468; EC 2.7.4.34]
* ACM0P6_05950: CCA tRNA nucleotidyltransferase [K00970; EC 2.7.7.19]
